Fatty acid synthesis in Bacillus atrophaeus Detrick 3 (part 1 of 2)
Subsystem of AGORA2 Bacillus atrophaeus Detrick 3, a genome-scale metabolic model of Bacillus atrophaeus Detrick 3, version 2.01. It holds 145 reactions and 30 genes.

1. 2-methylpropionyl-ACPmalonyl-[acyl-carrier-protein] C-acyltransferase (decarboxylating) (3OAS2M3), EC 2.3.1.41
   2-methylpropionyl-ACP,isobutyryl-ACP + H+ + Malonyl-[acyl-carrier protein] → 4-methyl-3-oxo-pentanoyl-ACP + acyl carrier protein + CO2  (cytosol)
   Genes: (BATRDET3_RS17480 or BATRDET3_RS19225) and (BATRDET3_RS18025 or BATRDET3_RS17485)

2. 4-methyl-3-oxo-pentanoyl-ACPNADP+ oxidoreductase (3OAR4M5), EC 1.1.1.100
   4-methyl-3-oxo-pentanoyl-ACP + H+ + NADPH ⇌ 4-methyl-3-hydroxy-pentanoyl-ACP + NADP+  (cytosol)
   Genes: BATRDET3_RS09205 or BATRDET3_RS15150 or BATRDET3_RS12210 or BATRDET3_RS19235 or BATRDET3_RS04455

3. 3-methylbutanoyl-ACPmalonyl-[acyl-carrier-protein] C-acyltransferase (decarboxylating) (3OAS3M4), EC 2.3.1.41
   3-methylbutanoyl-ACP,isovaleryl-ACP + H+ + Malonyl-[acyl-carrier protein] → 5-methyl-3-oxo-hexanoyl-ACP + acyl carrier protein + CO2  (cytosol)
   Genes: (BATRDET3_RS17480 or BATRDET3_RS19225) and (BATRDET3_RS18025 or BATRDET3_RS17485)

4. 5-methyl-3-oxo-hexanoyl-ACPNADP+ oxidoreductase (3OAR5M6), EC 1.1.1.100
   5-methyl-3-oxo-hexanoyl-ACP + H+ + NADPH ⇌ 5-methyl-3-hydroxy-hexanoyl-ACP + NADP+  (cytosol)
   Genes: BATRDET3_RS19235 or BATRDET3_RS04455 or BATRDET3_RS09205 or BATRDET3_RS15150 or BATRDET3_RS12210

5. 5-methyl-3-hydroxy-hexanoyl-ACP hydro-lyase (3HAD5M6), EC 4.2.1.59
   5-methyl-3-hydroxy-hexanoyl-ACP → 5-methyl-trans-hex-2-enoyl-ACP + H2O  (cytosol)

6. 5mthex2eACP[c][e]:nad[c]P+ oxidoreductase (A-specific) (EAR5M6), EC 1.3.1.10
   5-methyl-trans-hex-2-enoyl-ACP + H+ + NADPH → 5-methyl-hexanoyl-ACP + NADP+  (cytosol)
   Genes: BATRDET3_RS18715

7. 5-methyl-hexanoyl-ACPmalonyl-[acyl-carrier-protein] C-acyltransferase (decarboxylating) (3OAS5M6), EC 2.3.1.41
   5-methyl-hexanoyl-ACP + H+ + Malonyl-[acyl-carrier protein] → 7-methyl-3-oxo-octanoyl-ACP + acyl carrier protein + CO2  (cytosol)
   Genes: (BATRDET3_RS18025 or BATRDET3_RS17485) and (BATRDET3_RS17480 or BATRDET3_RS19225)

8. 7-methyl-3-oxo-octanoyl-ACPNADP+ oxidoreductase (3OAR7M8), EC 1.1.1.100
   7-methyl-3-oxo-octanoyl-ACP + H+ + NADPH ⇌ 7-methyl-3-hydroxy-octanoyl-ACP + NADP+  (cytosol)
   Genes: BATRDET3_RS04455 or BATRDET3_RS19235 or BATRDET3_RS15150 or BATRDET3_RS12210 or BATRDET3_RS09205

9. 7-methyl-3-hydroxy-octanoyl-ACP hydro-lyase (3HAD7M8), EC 4.2.1.59
   7-methyl-3-hydroxy-octanoyl-ACP → 7-methyl-trans-oct-2-enoyl-ACP + H2O  (cytosol)

10. 7mtoct2eACP[c][e]:nad[c]P+ oxidoreductase (A-specific) (EAR7M8), EC 1.3.1.10
   7-methyl-trans-oct-2-enoyl-ACP + H+ + NADPH → 7-methyl-octanoyl-ACP + NADP+  (cytosol)
   Genes: BATRDET3_RS18715

11. 7-methyl-octanoyl-ACPmalonyl-[acyl-carrier-protein] C-acyltransferase (decarboxylating) (3OAS7M8), EC 2.3.1.41
   7-methyl-octanoyl-ACP + H+ + Malonyl-[acyl-carrier protein] → 9-methyl-3-oxo-decanoyl-ACP + acyl carrier protein + CO2  (cytosol)
   Genes: (BATRDET3_RS17480 or BATRDET3_RS19225) and (BATRDET3_RS18025 or BATRDET3_RS17485)

12. 9-methyl-3-oxo-decanoyl-ACPNADP+ oxidoreductase (3OAR9M10), EC 1.1.1.100
   9-methyl-3-oxo-decanoyl-ACP + H+ + NADPH ⇌ 9-methyl-3-hydroxy-decanoyl-ACP + NADP+  (cytosol)
   Genes: BATRDET3_RS09205 or BATRDET3_RS12210 or BATRDET3_RS15150 or BATRDET3_RS19235 or BATRDET3_RS04455

13. 9-methyl-3-hydroxy-decanoyl-ACP hydro-lyase (3HAD9M10), EC 4.2.1.59
   9-methyl-3-hydroxy-decanoyl-ACP → 9-methyl-trans-dec-2-enoyl-ACP + H2O  (cytosol)

14. 9mtdec2eACP[c][e]:nad[c]P+ oxidoreductase (A-specific (EAR9M10), EC 1.3.1.10
   9-methyl-trans-dec-2-enoyl-ACP + H+ + NADPH → 9-methyl-decanoyl-ACP + NADP+  (cytosol)
   Genes: BATRDET3_RS18715

15. 9-methyl-decanoyl-ACPmalonyl-[acyl-carrier-protein] C-acyltransferase (decarboxylating) (3OAS9M10), EC 2.3.1.41
   9-methyl-decanoyl-ACP + H+ + Malonyl-[acyl-carrier protein] → 11-methyl-3-oxo-dodecanoyl-ACP + acyl carrier protein + CO2  (cytosol)
   Genes: (BATRDET3_RS19225 or BATRDET3_RS17480) and (BATRDET3_RS18025 or BATRDET3_RS17485)

16. 11-methyl-3-oxo-dodecanoyl-ACPNADP+ oxidoreductase (3OAR11M12), EC 1.1.1.100
   11-methyl-3-oxo-dodecanoyl-ACP + H+ + NADPH ⇌ 11-methyl-3-hydroxy-dodecanoyl-ACP + NADP+  (cytosol)
   Genes: BATRDET3_RS12210 or BATRDET3_RS15150 or BATRDET3_RS09205 or BATRDET3_RS04455 or BATRDET3_RS19235

17. 11-methyl-3-hydroxy-dodecanoyl-ACP hydro-lyase (3HAD11M12), EC 4.2.1.59
   11-methyl-3-hydroxy-dodecanoyl-ACP → 11-methyl-trans-dodec-2-enoyl-ACP + H2O  (cytosol)

18. 11mtddec2eACP[c][e]:nad[c]P+ oxidoreductase (A-specific) (EAR11M12), EC 1.3.1.10
   11-methyl-trans-dodec-2-enoyl-ACP + H+ + NADPH → 11-methyl-dodecanoyl-ACP + NADP+  (cytosol)
   Genes: BATRDET3_RS18715

19. 11-methyl-dodecanoyl-ACPmalonyl-[acyl-carrier-protein] C-acyltransferase (decarboxylating) (3OAS11M12), EC 2.3.1.41
   11-methyl-dodecanoyl-ACP + H+ + Malonyl-[acyl-carrier protein] → 13-methyl-3-oxo-tetra-decanoyl-ACP + acyl carrier protein + CO2  (cytosol)
   Genes: (BATRDET3_RS18025 or BATRDET3_RS17485) and (BATRDET3_RS19225 or BATRDET3_RS17480)

20. 13-methyl-3-oxo-tetra-decanoyl-ACPNADP+ oxidoreductase (3OAR13M14), EC 1.1.1.100
   13-methyl-3-oxo-tetra-decanoyl-ACP + H+ + NADPH ⇌ 13-methyl-3-hydroxy-tetra-decanoyl-ACP + NADP+  (cytosol)
   Genes: BATRDET3_RS09205 or BATRDET3_RS12210 or BATRDET3_RS15150 or BATRDET3_RS19235 or BATRDET3_RS04455

21. 13-methyl-3-hydroxy-tetra-decanoyl-ACP hydro-lyase (3HAD13M14), EC 4.2.1.59
   13-methyl-3-hydroxy-tetra-decanoyl-ACP → 13-methyl-trans-tetra-dec-2-enoyl-ACP + H2O  (cytosol)

22. 13mtmrs2eACP[c][e]:nad[c]P+ oxidoreductase (A-specific) (EAR13M14), EC 1.3.1.10
   13-methyl-trans-tetra-dec-2-enoyl-ACP + H+ + NADPH → 13-methyl-tetra-decanoyl-ACP + NADP+  (cytosol)
   Genes: BATRDET3_RS18715

23. 13-methyl-tetra-decanoyl-ACPmalonyl-[acyl-carrier-protein] C-acyltransferase (decarboxylating) (3OAS13M14), EC 2.3.1.41
   13-methyl-tetra-decanoyl-ACP + H+ + Malonyl-[acyl-carrier protein] → 15-methyl-3-oxo-hexa-decanoyl-ACP + acyl carrier protein + CO2  (cytosol)
   Genes: (BATRDET3_RS19225 or BATRDET3_RS17480) and (BATRDET3_RS18025 or BATRDET3_RS17485)

24. 15-methyl-3-oxo-hexa-decanoyl-ACPNADP+ oxidoreductase (3OAR15M16), EC 1.1.1.100
   15-methyl-3-oxo-hexa-decanoyl-ACP + H+ + NADPH ⇌ 15-methyl-3-hydroxy-hexa-decanoyl-ACP + NADP+  (cytosol)
   Genes: BATRDET3_RS04455 or BATRDET3_RS19235 or BATRDET3_RS12210 or BATRDET3_RS15150 or BATRDET3_RS09205

25. 15-methyl-3-hydroxy-hexa-decanoyl-ACP hydro-lyase (3HAD15M16), EC 4.2.1.59
   15-methyl-3-hydroxy-hexa-decanoyl-ACP → 15-methyl-trans-hexa-dec-2-enoyl-ACP + H2O  (cytosol)

26. 15mtpalm2eACP[c][e]:nad[c]P+ oxidoreductase (A-specific) (EAR15M16), EC 1.3.1.10
   15-methyl-trans-hexa-dec-2-enoyl-ACP + H+ + NADPH → 15-methyl-hexa-decanoyl-ACP + NADP+  (cytosol)
   Genes: BATRDET3_RS18715

27. 15-methyl-trans-hexa-dec-2-enoyl-ACPNAD+ oxidoreductase (A-specific) (EAR15M16x), EC 1.3.1.9
   15-methyl-trans-hexa-dec-2-enoyl-ACP + H+ + NADH → 15-methyl-hexa-decanoyl-ACP + NAD+  (cytosol)
   Genes: BATRDET3_RS17280

28. 13-methyl-trans-tetra-dec-2-enoyl-ACPNAD+ oxidoreductase (A-specific) (EAR13M14x), EC 1.3.1.9
   13-methyl-trans-tetra-dec-2-enoyl-ACP + H+ + NADH → 13-methyl-tetra-decanoyl-ACP + NAD+  (cytosol)
   Genes: BATRDET3_RS17280

29. 11-methyl-trans-dodec-2-enoyl-ACPNAD+ oxidoreductase (A-specific) (EAR11M12x), EC 1.3.1.9
   11-methyl-trans-dodec-2-enoyl-ACP + H+ + NADH → 11-methyl-dodecanoyl-ACP + NAD+  (cytosol)
   Genes: BATRDET3_RS17280

30. 9-methyl-trans-dec-2-enoyl-ACPNAD+ oxidoreductase (A-specific) (EAR9M10x), EC 1.3.1.9
   9-methyl-trans-dec-2-enoyl-ACP + H+ + NADH → 9-methyl-decanoyl-ACP + NAD+  (cytosol)
   Genes: BATRDET3_RS17280

31. 7-methyl-trans-oct-2-enoyl-ACPNAD+ oxidoreductase (A-specific) (EAR7M8x), EC 1.3.1.9
   7-methyl-trans-oct-2-enoyl-ACP + H+ + NADH → 7-methyl-octanoyl-ACP + NAD+  (cytosol)
   Genes: BATRDET3_RS17280

32. 5-methyl-trans-hex-2-enoyl-ACPNAD+ oxidoreductase (A-specific) (EAR5M6x), EC 1.3.1.9
   5-methyl-trans-hex-2-enoyl-ACP + H+ + NADH → 5-methyl-hexanoyl-ACP + NAD+  (cytosol)
   Genes: BATRDET3_RS17280

33. 4-methyl-3-oxo-hexanoyl-ACPmalonyl-[acyl-carrier-protein] C-acyltransferase (decarboxylating) (3OAS4M3O6), EC 2.3.1.41
   2-methylbutanoyl-ACP,2-methylbutyryl-ACP + H+ + Malonyl-[acyl-carrier protein] → 4-methyl-3-oxo-hexanoyl-ACP + acyl carrier protein + CO2  (cytosol)
   Genes: (BATRDET3_RS19225 or BATRDET3_RS17480) and (BATRDET3_RS18025 or BATRDET3_RS17485)

34. 4-methyl-3-oxo-hexanoyl-ACPNADP+ oxidoreductase (3OAR4M6), EC 1.1.1.100
   4-methyl-3-oxo-hexanoyl-ACP + H+ + NADPH ⇌ 4-methyl-3-hydroxy-hexanoyl-ACP + NADP+  (cytosol)
   Genes: BATRDET3_RS04455 or BATRDET3_RS19235 or BATRDET3_RS15150 or BATRDET3_RS12210 or BATRDET3_RS09205

35. 4-methyl-3-hydroxy-hexanoyl-ACP hydro-lyase (3HAD4M6), EC 4.2.1.59
   4-methyl-3-hydroxy-hexanoyl-ACP → 4-methyl-trans-hex-2-enoyl-ACP + H2O  (cytosol)

36. 4mthex2eACP[c][e]:nad[c]P+ oxidoreductase (A-specific) (EAR4M6), EC 1.3.1.10
   4-methyl-trans-hex-2-enoyl-ACP + H+ + NADPH → 4-methyl-hexanoyl-ACP + NADP+  (cytosol)
   Genes: BATRDET3_RS18715

37. 4-methyl-hexanoyl-ACPmalonyl-[acyl-carrier-protein] C-acyltransferase (decarboxylating) (3OAS4M6), EC 2.3.1.41
   4-methyl-hexanoyl-ACP + H+ + Malonyl-[acyl-carrier protein] → 6-methyl-3-oxo-octanoyl-ACP + acyl carrier protein + CO2  (cytosol)
   Genes: (BATRDET3_RS17485 or BATRDET3_RS18025) and (BATRDET3_RS19225 or BATRDET3_RS17480)

38. 6-methyl-3-oxo-octanoyl-ACPNADP+ oxidoreductase (3OAR6M8), EC 1.1.1.100
   6-methyl-3-oxo-octanoyl-ACP + H+ + NADPH ⇌ 6-methyl-3-hydroxy-octanoyl-ACP + NADP+  (cytosol)
   Genes: BATRDET3_RS15150 or BATRDET3_RS12210 or BATRDET3_RS09205 or BATRDET3_RS04455 or BATRDET3_RS19235

39. 6-methyl-3-hydroxy-octanoyl-ACP hydro-lyase (3HAD6M8), EC 4.2.1.59
   6-methyl-3-hydroxy-octanoyl-ACP → 6-methyl-trans-oct-2-enoyl-ACP + H2O  (cytosol)

40. 6mtoct2eACP[c][e]:nad[c]P+ oxidoreductase (A-specific) (EAR6M8), EC 1.3.1.10
   6-methyl-trans-oct-2-enoyl-ACP + H+ + NADPH → 6-methyl-octanoyl-ACP + NADP+  (cytosol)
   Genes: BATRDET3_RS18715

41. 6-methyl-octanoyl-ACPmalonyl-[acyl-carrier-protein] C-acyltransferase (decarboxylating) (3OAS6M8), EC 2.3.1.41
   6-methyl-octanoyl-ACP + H+ + Malonyl-[acyl-carrier protein] → 8-methyl-3-oxo-decanoyl-ACP + acyl carrier protein + CO2  (cytosol)
   Genes: (BATRDET3_RS17480 or BATRDET3_RS19225) and (BATRDET3_RS18025 or BATRDET3_RS17485)

42. 8-methyl-3-oxo-decanoyl-ACPNADP+ oxidoreductase (3OAR8M10), EC 1.1.1.100
   8-methyl-3-oxo-decanoyl-ACP + H+ + NADPH ⇌ 8-methyl-3-hydroxy-decanoyl-ACP + NADP+  (cytosol)
   Genes: BATRDET3_RS12210 or BATRDET3_RS15150 or BATRDET3_RS09205 or BATRDET3_RS04455 or BATRDET3_RS19235

43. 8-methyl-3-hydroxy-decanoyl-ACP hydro-lyase (3HAD8M10), EC 4.2.1.59
   8-methyl-3-hydroxy-decanoyl-ACP → 8-methyl-trans-dec-2-enoyl-ACP + H2O  (cytosol)

44. 8mtdec2eACP[c][e]:nad[c]P+ oxidoreductase (A-specific) (EAR8M10), EC 1.3.1.10
   8-methyl-trans-dec-2-enoyl-ACP + H+ + NADPH → 8-methyl-decanoyl-ACP + NADP+  (cytosol)
   Genes: BATRDET3_RS18715

45. 8-methyl-decanoyl-ACPmalonyl-[acyl-carrier-protein] C-acyltransferase (decarboxylating) (3OAS8M10), EC 2.3.1.41
   8-methyl-decanoyl-ACP + H+ + Malonyl-[acyl-carrier protein] → 10-methyl-3-oxo-dodecanoyl-ACP + acyl carrier protein + CO2  (cytosol)
   Genes: (BATRDET3_RS17485 or BATRDET3_RS18025) and (BATRDET3_RS19225 or BATRDET3_RS17480)

46. 10-methyl-3-oxo-dodecanoyl-ACPNADP+ oxidoreductase (3OAR10M12), EC 1.1.1.100
   10-methyl-3-oxo-dodecanoyl-ACP + H+ + NADPH ⇌ 10-methyl-3-hydroxy-dodecanoyl-ACP + NADP+  (cytosol)
   Genes: BATRDET3_RS09205 or BATRDET3_RS12210 or BATRDET3_RS15150 or BATRDET3_RS19235 or BATRDET3_RS04455

47. 10-methyl-3-hydroxy-dodecanoyl-ACP hydro-lyase (3HAD10M12), EC 4.2.1.59
   10-methyl-3-hydroxy-dodecanoyl-ACP → 10-methyl-trans-dodec-2-enoyl-ACP + H2O  (cytosol)

48. 10mtddec2eACP[c][e]:nad[c]P+ oxidoreductase (A-specific) (EAR10M12), EC 1.3.1.10
   10-methyl-trans-dodec-2-enoyl-ACP + H+ + NADPH → 10-methyl-dodecanoyl-ACP + NADP+  (cytosol)
   Genes: BATRDET3_RS18715

49. 10-methyl-dodecanoyl-ACPmalonyl-[acyl-carrier-protein] C-acyltransferase (decarboxylating) (3OAS10M12), EC 2.3.1.41
   10-methyl-dodecanoyl-ACP + H+ + Malonyl-[acyl-carrier protein] → 12-methyl-3-oxo-tetra-decanoyl-ACP + acyl carrier protein + CO2  (cytosol)
   Genes: (BATRDET3_RS19225 or BATRDET3_RS17480) and (BATRDET3_RS17485 or BATRDET3_RS18025)

50. 12-methyl-3-oxo-tetra-decanoyl-ACPNADP+ oxidoreductase (3OAR12M14), EC 1.1.1.100
   12-methyl-3-oxo-tetra-decanoyl-ACP + H+ + NADPH ⇌ 12-methyl-3-hydroxy-tetra-decanoyl-ACP + NADP+  (cytosol)
   Genes: BATRDET3_RS09205 or BATRDET3_RS12210 or BATRDET3_RS15150 or BATRDET3_RS19235 or BATRDET3_RS04455

51. 12-methyl-3-hydroxy-tetra-decanoyl-ACP hydro-lyase (3HAD12M14), EC 4.2.1.59
   12-methyl-3-hydroxy-tetra-decanoyl-ACP → 12-methyl-trans-tetra-dec-2-enoyl-ACP + H2O  (cytosol)

52. 12mtmrs2eACP[c][e]:nad[c]P+ oxidoreductase (A-specific) (EAR12M14), EC 1.3.1.10
   12-methyl-trans-tetra-dec-2-enoyl-ACP + H+ + NADPH → 12-methyl-tetra-decanoyl-ACP + NADP+  (cytosol)
   Genes: BATRDET3_RS18715

53. 12-methyl-tetra-decanoyl-ACPmalonyl-[acyl-carrier-protein] C-acyltransferase (decarboxylating) (3OAS12M14), EC 2.3.1.41
   12-methyl-tetra-decanoyl-ACP + H+ + Malonyl-[acyl-carrier protein] → 14-methyl-3-oxo-hexa-decanoyl-ACP + acyl carrier protein + CO2  (cytosol)
   Genes: (BATRDET3_RS18025 or BATRDET3_RS17485) and (BATRDET3_RS19225 or BATRDET3_RS17480)

54. 14-methyl-3-oxo-hexa-decanoyl-ACPNADP+ oxidoreductase (3OAR14M16), EC 1.1.1.100
   14-methyl-3-oxo-hexa-decanoyl-ACP + H+ + NADPH ⇌ 14-methyl-3-hydroxy-hexa-decanoyl-ACP + NADP+  (cytosol)
   Genes: BATRDET3_RS19235 or BATRDET3_RS04455 or BATRDET3_RS09205 or BATRDET3_RS15150 or BATRDET3_RS12210

55. 14-methyl-3-hydroxy-hexa-decanoyl-ACP hydro-lyase (3HAD14M16), EC 4.2.1.59
   14-methyl-3-hydroxy-hexa-decanoyl-ACP → 14-methyl-trans-hexa-dec-2-enoyl-ACP + H2O  (cytosol)

56. 14mtpalm2eACP[c][e]:nad[c]P+ oxidoreductase (A-specific) (EAR14M16), EC 1.3.1.10
   14-methyl-trans-hexa-dec-2-enoyl-ACP + H+ + NADPH → 14-methyl-hexa-decanoyl-ACP + NADP+  (cytosol)
   Genes: BATRDET3_RS18715

57. 14-methyl-trans-hexa-dec-2-enoyl-ACPNAD+ oxidoreductase (A-specific) (EAR14M16x), EC 1.3.1.9
   14-methyl-trans-hexa-dec-2-enoyl-ACP + H+ + NADH → 14-methyl-hexa-decanoyl-ACP + NAD+  (cytosol)
   Genes: BATRDET3_RS17280

58. 12-methyl-trans-tetra-dec-2-enoyl-ACPNAD+ oxidoreductase (A-specific) (EAR12M14x), EC 1.3.1.9
   12-methyl-trans-tetra-dec-2-enoyl-ACP + H+ + NADH → 12-methyl-tetra-decanoyl-ACP + NAD+  (cytosol)
   Genes: BATRDET3_RS17280

59. 10-methyl-trans-dodec-2-enoyl-ACPNAD+ oxidoreductase (A-specific) (EAR10M12x), EC 1.3.1.9
   10-methyl-trans-dodec-2-enoyl-ACP + H+ + NADH → 10-methyl-dodecanoyl-ACP + NAD+  (cytosol)
   Genes: BATRDET3_RS17280

60. 8-methyl-trans-dec-2-enoyl-ACPNAD+ oxidoreductase (A-specific) (EAR8M10x), EC 1.3.1.9
   8-methyl-trans-dec-2-enoyl-ACP + H+ + NADH → 8-methyl-decanoyl-ACP + NAD+  (cytosol)
   Genes: BATRDET3_RS17280

61. 6-methyl-trans-oct-2-enoyl-ACPNAD+ oxidoreductase (A-specific) (EAR6M8x), EC 1.3.1.9
   6-methyl-trans-oct-2-enoyl-ACP + H+ + NADH → 6-methyl-octanoyl-ACP + NAD+  (cytosol)
   Genes: BATRDET3_RS17280

62. 4-methyl-trans-hex-2-enoyl-ACPNAD+ oxidoreductase (A-specific) (EAR4M6x), EC 1.3.1.9
   4-methyl-trans-hex-2-enoyl-ACP + H+ + NADH → 4-methyl-hexanoyl-ACP + NAD+  (cytosol)
   Genes: BATRDET3_RS17280

63. enoyl-[acyl-carrier-protein] reductase (NADH) (n-C10:0) (EAR100x), EC 1.3.1.9
   H+ + NADH + trans-Dec-2-enoyl-[acyl-carrier protein] → Decanoyl-ACP (n-C10:0ACP) + NAD+  (cytosol)
   Genes: BATRDET3_RS17280

64. 3-oxoacyl-[acyl-carrier-protein] synthase (n-C12:0) (3OAS120), EC 2.3.1.41
   Decanoyl-ACP (n-C10:0ACP) + H+ + Malonyl-[acyl-carrier protein] → 3-Oxododecanoyl-[acyl-carrier protein] + acyl carrier protein + CO2  (cytosol)
   Genes: (BATRDET3_RS17485 or BATRDET3_RS18025) and (BATRDET3_RS17480 or BATRDET3_RS19225)

65. 3-oxoacyl-[acyl-carrier-protein] reductase (n-C12:0) (3OAR120), EC 1.1.1.100
   3-Oxododecanoyl-[acyl-carrier protein] + H+ + NADPH ⇌ (R)-3-Hydroxydodecanoyl-[acyl-carrier protein] + NADP+  (cytosol)
   Genes: BATRDET3_RS04455 or BATRDET3_RS19235 or BATRDET3_RS15150 or BATRDET3_RS12210 or BATRDET3_RS09205

66. enoyl-[acyl-carrier-protein] reductase (NADPH) (n-C10:0) (EAR100y), EC 1.3.1.10
   H+ + NADPH + trans-Dec-2-enoyl-[acyl-carrier protein] → Decanoyl-ACP (n-C10:0ACP) + NADP+  (cytosol)
   Genes: BATRDET3_RS18715

67. 10mtundec2eACP[c][e]:nad[c]P+ oxidoreductase (A-specific) (EAR10M11), EC 1.3.1.10
   10-methyl-trans-undec-2-enoyl-ACP + H+ + NADPH → 10-methyl-undecanoyl-ACP + NADP+  (cytosol)
   Genes: BATRDET3_RS18715

68. 10-methyl-undecanoyl-ACPmalonyl-[acyl-carrier-protein] C-acyltransferase (decarboxylating) (3OAS10M11), EC 2.3.1.41
   10-methyl-undecanoyl-ACP + H+ + Malonyl-[acyl-carrier protein] → 12-methyl-3-oxo-tridecanoyl-ACP + acyl carrier protein + CO2  (cytosol)
   Genes: (BATRDET3_RS19225 or BATRDET3_RS17480) and (BATRDET3_RS18025 or BATRDET3_RS17485)

69. 12-methyl-3-oxo-tridecanoyl-ACPNADP+ oxidoreductase (3OAR12M13), EC 1.1.1.100
   12-methyl-3-oxo-tridecanoyl-ACP + H+ + NADPH ⇌ 12-methyl-3-hydroxy-tridecanoyl-ACP + NADP+  (cytosol)
   Genes: BATRDET3_RS12210 or BATRDET3_RS15150 or BATRDET3_RS09205 or BATRDET3_RS04455 or BATRDET3_RS19235

70. 10-methyl-trans-undec-2-enoyl-ACPNAD+ oxidoreductase (A-specific) (EAR10M11x), EC 1.3.1.9
   10-methyl-trans-undec-2-enoyl-ACP + H+ + NADH → 10-methyl-undecanoyl-ACP + NAD+  (cytosol)
   Genes: BATRDET3_RS17280

71. enoyl-[acyl-carrier-protein] reductase (NADH) (n-C12:0) (EAR120x), EC 1.3.1.9
   H+ + NADH + trans-Dodec-2-enoyl-[acyl-carrier protein] → Dodecanoyl-ACP (n-C12:0ACP) + NAD+  (cytosol)
   Genes: BATRDET3_RS17280

72. 3-oxoacyl-[acyl-carrier-protein] synthase (n-C14:0) (3OAS140), EC 2.3.1.41
   Dodecanoyl-ACP (n-C12:0ACP) + H+ + Malonyl-[acyl-carrier protein] → 3-Oxotetradecanoyl-[acyl-carrier protein] + acyl carrier protein + CO2  (cytosol)
   Genes: (BATRDET3_RS19225 or BATRDET3_RS17480) and (BATRDET3_RS18025 or BATRDET3_RS17485)

73. 3-oxoacyl-[acyl-carrier-protein] reductase (n-C14:0) (3OAR140), EC 1.1.1.100
   3-Oxotetradecanoyl-[acyl-carrier protein] + H+ + NADPH ⇌ (R)-3-Hydroxytetradecanoyl-[acyl-carrier protein] + NADP+  (cytosol)
   Genes: BATRDET3_RS15150 or BATRDET3_RS12210 or BATRDET3_RS09205 or BATRDET3_RS04455 or BATRDET3_RS19235

74. enoyl-[acyl-carrier-protein] reductase (NADPH) (n-C12:0) (EAR120y), EC 1.3.1.10
   H+ + NADPH + trans-Dodec-2-enoyl-[acyl-carrier protein] → Dodecanoyl-ACP (n-C12:0ACP) + NADP+  (cytosol)
   Genes: BATRDET3_RS18715

75. 12mttritec2eACP[c][e]:nad[c]P+ oxidoreductase (A-specific) (EAR12M13), EC 1.3.1.10
   12-methyl-trans-tridec-2-enoyl-ACP + H+ + NADPH → 12-methyl-tridecanoyl-ACP + NADP+  (cytosol)
   Genes: BATRDET3_RS18715

76. 12-methyl-tridecanoyl-ACPmalonyl-[acyl-carrier-protein] C-acyltransferase (decarboxylating) (3OAS12M13), EC 2.3.1.41
   12-methyl-tridecanoyl-ACP + H+ + Malonyl-[acyl-carrier protein] → 14-methyl-3-oxo-pentadecanoyl-ACP + acyl carrier protein + CO2  (cytosol)
   Genes: (BATRDET3_RS19225 or BATRDET3_RS17480) and (BATRDET3_RS18025 or BATRDET3_RS17485)

77. 14-methyl-3-oxo-pentadecanoyl-ACPNADP+ oxidoreductase (3OAR14M15), EC 1.1.1.100
   14-methyl-3-oxo-pentadecanoyl-ACP + H+ + NADPH ⇌ 14-methyl-3-hydroxy-pentadecanoyl-ACP + NADP+  (cytosol)
   Genes: BATRDET3_RS09205 or BATRDET3_RS12210 or BATRDET3_RS15150 or BATRDET3_RS19235 or BATRDET3_RS04455